# Biotin metabolism - Corynebacterium freneyi
KEGG pathway cfy00780
Organism: Corynebacterium freneyi (Prokaryotes > Bacteria > Actinomycetota > Corynebacterium)
Genes are placed on KEGG's reference pathway by orthology. The organism may not use every step.
Class: Metabolism > Metabolism of cofactors and vitamins

Biotin biosynthesis, pimeloyl-ACP/CoA => biotin (module M00123, complete in this genome):
Step 1: Pimeloyl-[acyl-carrier protein] => 8-Amino-7-oxononanoate. Pimeloyl-[acyl-carrier protein] + L-Alanine <=> 8-Amino-7-oxononanoate + Acyl-carrier protein + CO2 (R10124, EC 2.3.1.47). Catalysed by 8-amino-7-oxononanoate synthase: I6L56_03760.
Step 2: New starting compound: Pimeloyl-CoA => 8-Amino-7-oxononanoate. Pimeloyl-CoA + L-Alanine <=> 8-Amino-7-oxononanoate + CoA + CO2 (R03210, EC 2.3.1.47). Catalysed by 8-amino-7-oxononanoate synthase: I6L56_03760.
Step 3: 8-Amino-7-oxononanoate => 7,8-Diaminononanoate. S-Adenosyl-L-methionine + 8-Amino-7-oxononanoate <=> S-Adenosyl-4-methylthio-2-oxobutanoate + 7,8-Diaminononanoate (R03231, EC 2.6.1.62). Catalysed by adenosylmethionine---8-amino-7-oxononanoate aminotransferase: I6L56_03175.
Step 4: 7,8-Diaminononanoate => Dethiobiotin. ATP + 7,8-Diaminononanoate + CO2 <=> ADP + Orthophosphate + Dethiobiotin (R03182, EC 6.3.3.3). Catalysed by dethiobiotin synthetase: I6L56_03170, I6L56_03185.
Step 5: Dethiobiotin => Biotin. Dethiobiotin + Sulfur donor + 2 S-Adenosyl-L-methionine + 2 e- + 2 H+ <=> Biotin + 2 L-Methionine + 2 5'-Deoxyadenosine (R01078, EC 2.8.1.6). Catalysed by biotin synthase: bioB (I6L56_03770).

Further reactions:
3-Ketoglutaryl-[acp] methyl ester => 3-Hydroxyglutaryl-[acp] methyl ester. 3-Ketoglutaryl-[acp] methyl ester + NADPH + H+ <=> 3-Hydroxyglutaryl-[acp] methyl ester + NADP+ (R10116, EC 1.1.1.100). Catalysed by 3-oxoacyl-[acyl-carrier protein] reductase: I6L56_06810.
3-Ketopimeloyl-[acp] methyl ester => 3-Hydroxypimeloyl-[acp] methyl ester. 3-Ketopimeloyl-[acp] methyl ester + NADPH + H+ <=> 3-Hydroxypimeloyl-[acp] methyl ester + NADP+ (R10120, EC 1.1.1.100). Catalysed by 3-oxoacyl-[acyl-carrier protein] reductase: I6L56_06810.
8-Amino-7-(carboxyamino)nonanoate => Dethiobiotin. 8-Amino-7-(carboxyamino)nonanoate + ATP <=> Dethiobiotin + ADP + Orthophosphate (R12934, EC 6.3.3.3). Catalysed by dethiobiotin synthetase: I6L56_03170, I6L56_03185.
Biotin => Biotinyl-5'-AMP. ATP + Biotin <=> Diphosphate + Biotinyl-5'-AMP (R01074, EC 6.3.4.15). Catalysed by BirA family transcriptional regulator, biotin operon repressor / biotin---[acetyl-CoA-carboxylase] ligase: I6L56_06195.
Biotinyl-5'-AMP => Holo-[carboxylase]. Biotinyl-5'-AMP + Apo-[carboxylase] <=> AMP + Holo-[carboxylase] (R05145, EC 6.3.4.15). Catalysed by BirA family transcriptional regulator, biotin operon repressor / biotin---[acetyl-CoA-carboxylase] ligase: I6L56_06195.

Modules complete in this genome:
Biotin biosynthesis, pimeloyl-ACP/CoA => biotin (M00123)
